# Glycolysis / Gluconeogenesis - Streptomyces longhuiensis
KEGG pathway slon00010
Organism: Streptomyces longhuiensis (Prokaryotes > Bacteria > Actinomycetota > Streptomyces)
Genes are placed on KEGG's reference pathway by orthology. The organism may not use every step.
Class: Metabolism > Carbohydrate metabolism

Glycolysis is the process of converting glucose into pyruvate and generating small amounts of ATP (energy) and NADH (reducing power). It is a central pathway that produces important precursor metabolites: six-carbon compounds of glucose-6P and fructose-6P and three-carbon compounds of glycerone-P, glyceraldehyde-3P, glycerate-3P, phosphoenolpyruvate, and pyruvate. Acetyl-CoA, another important precursor metabolite, is produced by oxidative decarboxylation of pyruvate. When the enzyme genes of this pathway are examined in completely sequenced genomes, the reaction steps of three-carbon compounds from glycerone-P to pyruvate form a conserved core module, which is found in almost all organisms and which sometimes contains operon structures in bacterial genomes. Gluconeogenesis is a synthesis pathway of glucose from noncarbohydrate precursors. It is essentially a reversal of glycolysis with minor variations of alternative paths.

Glycolysis (Embden-Meyerhof pathway), glucose => pyruvate (module M00001, complete in this genome)
Step 1: alpha-D-Glucose => alpha-D-Glucose 6-phosphate. ATP + alpha-D-Glucose <=> ADP + alpha-D-Glucose 6-phosphate (R01786, EC 2.7.1.2). Catalysed by glucokinase: LGI35_08605, LGI35_14560, LGI35_21485, LGI35_34140, LGI35_39085. Alternatively: Polyphosphate + alpha-D-Glucose <=> Polyphosphate + alpha-D-Glucose 6-phosphate (R02189, EC 2.7.1.63). Catalysed by polyphosphate glucokinase: LGI35_28135.
Step 2: alpha-D-Glucose 6-phosphate <=> D-Fructose 6-phosphate (R13199, EC 5.3.1.9). Catalysed by glucose-6-phosphate isomerase: pgi (LGI35_11740), pgi (LGI35_13345).
Step 3: D-Fructose 6-phosphate => D-Fructose 1,6-bisphosphate. ATP + D-Fructose 6-phosphate <=> ADP + D-Fructose 1,6-bisphosphate (R00756, EC 2.7.1.11). Catalysed by ATP-dependent phosphofructokinase / diphosphate-dependent phosphofructokinase: LGI35_09380, LGI35_14525, LGI35_29725.
Step 4: D-Fructose 1,6-bisphosphate <=> Glycerone phosphate + D-Glyceraldehyde 3-phosphate (R01068, EC 4.1.2.13). Catalysed by fructose-bisphosphate aldolase, class II: LGI35_08500, fbaA (LGI35_24145).
Step 5: Glycerone phosphate <=> D-Glyceraldehyde 3-phosphate. D-Glyceraldehyde 3-phosphate <=> Glycerone phosphate (R01015, EC 5.3.1.1). Catalysed by triosephosphate isomerase (TIM): tpiA (LGI35_13360).
Step 6: D-Glyceraldehyde 3-phosphate <=> 3-Phospho-D-glyceroyl phosphate. D-Glyceraldehyde 3-phosphate + Orthophosphate + NAD+ <=> 3-Phospho-D-glyceroyl phosphate + NADH + H+ (R01061, EC 1.2.1.12). Catalysed by glyceraldehyde 3-phosphate dehydrogenase (phosphorylating): gap (LGI35_02975), gap (LGI35_13370), LGI35_37185.
Step 7: 3-Phospho-D-glyceroyl phosphate <=> 3-Phospho-D-glycerate. ATP + 3-Phospho-D-glycerate <=> ADP + 3-Phospho-D-glyceroyl phosphate (R01512, EC 2.7.2.3). Catalysed by phosphoglycerate kinase: LGI35_13365.
Step 8: 3-Phospho-D-glycerate <=> 2-Phospho-D-glycerate. 2-Phospho-D-glycerate <=> 3-Phospho-D-glycerate (R01518, EC 5.4.2.11). Catalysed by 2,3-bisphosphoglycerate-dependent phosphoglycerate mutase: LGI35_21745.
Step 9: 2-Phospho-D-glycerate <=> Phosphoenolpyruvate. 2-Phospho-D-glycerate <=> Phosphoenolpyruvate + H2O (R00658, EC 4.2.1.11). Catalysed by enolase 1/2/3: eno (LGI35_19960).
Step 10: Phosphoenolpyruvate => Pyruvate. ATP + Pyruvate <=> ADP + Phosphoenolpyruvate (R00200, EC 2.7.1.40). Catalysed by pyruvate kinase: pyk (LGI35_13770), pyk (LGI35_29710).

Gluconeogenesis, oxaloacetate => fructose-6P (module M00003, complete in this genome)
Step 1: Oxaloacetate => Phosphoenolpyruvate. GTP + Oxaloacetate <=> GDP + Phosphoenolpyruvate + CO2 (R00431, EC 4.1.1.32). Catalysed by phosphoenolpyruvate carboxykinase (GTP): LGI35_27765. Alternatively: ITP + Oxaloacetate <=> IDP + Phosphoenolpyruvate + CO2 (R00726, EC 4.1.1.32). Catalysed by phosphoenolpyruvate carboxykinase (GTP): LGI35_27765.
Step 2: Phosphoenolpyruvate <=> 2-Phospho-D-glycerate. Reaction R00658 (eno), as in step 9 of module M00001.
Step 3: 2-Phospho-D-glycerate <=> 3-Phospho-D-glycerate. Reaction R01518 (LGI35_21745), as in step 8 of module M00001.
Step 4: 3-Phospho-D-glycerate <=> 3-Phospho-D-glyceroyl phosphate. Reaction R01512 (LGI35_13365), as in step 7 of module M00001.
Step 5: 3-Phospho-D-glyceroyl phosphate <=> D-Glyceraldehyde 3-phosphate. Reaction R01061 (gap, LGI35_37185), as in step 6 of module M00001.
Step 6: D-Glyceraldehyde 3-phosphate <=> Glycerone phosphate. Reaction R01015 (tpiA), as in step 5 of module M00001.
Step 7: Glycerone phosphate + D-Glyceraldehyde 3-phosphate <=> D-Fructose 1,6-bisphosphate. Reaction R01068 (LGI35_08500, fbaA), as in step 4 of module M00001.
Step 8: D-Fructose 1,6-bisphosphate => D-Fructose 6-phosphate. D-Fructose 1,6-bisphosphate + H2O <=> D-Fructose 6-phosphate + Orthophosphate (R00762, EC 3.1.3.11). Catalysed by fructose-1,6-bisphosphatase II: glpX (LGI35_28100).

Pyruvate oxidation, pyruvate => acetyl-CoA (module M00307, complete in this genome)
Step 1: Pyruvate + Thiamin diphosphate => 2-(alpha-Hydroxyethyl)thiamine diphosphate. Pyruvate + Thiamin diphosphate <=> 2-(alpha-Hydroxyethyl)thiamine diphosphate + CO2 (R00014, EC 1.2.4.1). Catalysed by pyruvate dehydrogenase E1 component: aceE (LGI35_14815), aceE (LGI35_15905).
Step 2: 2-(alpha-Hydroxyethyl)thiamine diphosphate + Enzyme N6-(lipoyl)lysine <=> [Dihydrolipoyllysine-residue acetyltransferase] S-acetyldihydrolipoyllysine + Thiamin diphosphate (R03270, EC 1.2.4.1). Catalysed by pyruvate dehydrogenase E1 component: aceE.
Step 3: [Dihydrolipoyllysine-residue acetyltransferase] S-acetyldihydrolipoyllysine <=> Acetyl-CoA + Enzyme N6-(dihydrolipoyl)lysine. Acetyl-CoA + Enzyme N6-(dihydrolipoyl)lysine <=> CoA + [Dihydrolipoyllysine-residue acetyltransferase] S-acetyldihydrolipoyllysine (R02569, EC 2.3.1.12). Catalysed by pyruvate dehydrogenase E2 component (dihydrolipoyllysine-residue acetyltransferase): sucB (LGI35_14805).
Alternative to steps 1-3: Pyruvate => Acetyl-CoA. Pyruvate + CoA + NAD+ <=> Acetyl-CoA + CO2 + NADH + H+ (R00209, EC 1.2.1.104). Catalysed by pyruvate dehydrogenase E1 component: aceE; dihydrolipoyl dehydrogenase: lpdA (LGI35_07065), lpdA (LGI35_14800); pyruvate dehydrogenase E2 component (dihydrolipoyllysine-residue acetyltransferase): sucB. Alternatively: 2 Reduced ferredoxin + Acetyl-CoA + CO2 + 2 H+ <=> 2 Oxidized ferredoxin + Pyruvate + CoA (R01196, EC 1.2.7.11). Catalysed by 2-oxoglutarate/2-oxoacid ferredoxin oxidoreductase subunit alpha: LGI35_26025, LGI35_31870; 2-oxoglutarate/2-oxoacid ferredoxin oxidoreductase subunit beta: LGI35_26020, LGI35_31875.
Step 4: Enzyme N6-(dihydrolipoyl)lysine <=> Enzyme N6-(lipoyl)lysine. Enzyme N6-(dihydrolipoyl)lysine + NAD+ <=> Enzyme N6-(lipoyl)lysine + NADH + H+ (R07618, EC 1.8.1.4). Catalysed by dihydrolipoyl dehydrogenase: lpdA.

Further reactions
alpha-D-Glucose <=> beta-D-Glucose (R01602, EC 5.1.3.3). Catalysed by aldose 1-epimerase: LGI35_06675, LGI35_16010, LGI35_24135, LGI35_33290.
beta-D-Glucose => beta-D-Glucose 6-phosphate. ATP + beta-D-Glucose <=> ADP + beta-D-Glucose 6-phosphate (R01600, EC 2.7.1.2). Catalysed by glucokinase: LGI35_08605, LGI35_14560, LGI35_21485, LGI35_34140, LGI35_39085.
beta-D-Glucose => beta-D-Glucose 6-phosphate. Polyphosphate + beta-D-Glucose <=> Polyphosphate + beta-D-Glucose 6-phosphate (R02187, EC 2.7.1.63). Catalysed by polyphosphate glucokinase: LGI35_28135.
alpha-D-Glucose 6-phosphate <=> beta-D-Glucose 6-phosphate (R02739, EC 5.3.1.9). Catalysed by glucose-6-phosphate isomerase: pgi.
alpha-D-Glucose 6-phosphate <=> beta-D-Fructose 6-phosphate (R02740, EC 5.3.1.9). Catalysed by glucose-6-phosphate isomerase: pgi.
D-Fructose 6-phosphate <=> D-Fructose 1,6-bisphosphate. Diphosphate + D-Fructose 6-phosphate <=> Orthophosphate + D-Fructose 1,6-bisphosphate (R00764, EC 2.7.1.90). Catalysed by ATP-dependent phosphofructokinase / diphosphate-dependent phosphofructokinase: LGI35_09380, LGI35_14525, LGI35_29725.
Pyruvate <=> Phosphoenolpyruvate. ATP + Pyruvate + Orthophosphate <=> AMP + Phosphoenolpyruvate + Diphosphate (R00206, EC 2.7.9.1). Catalysed by pyruvate, orthophosphate dikinase: ppdK (LGI35_16440).
Acetyl-CoA => Acetate. ATP + Acetate + CoA <=> ADP + Acetyl-CoA + Orthophosphate (R00229, EC 6.2.1.13). Catalysed by acetate---CoA ligase (ADP-forming): LGI35_20960, LGI35_35030.
Acetate => Acetyl-CoA. ATP + Acetate + CoA <=> AMP + Diphosphate + Acetyl-CoA (R00235, EC 6.2.1.1). Catalysed by acetyl-CoA synthetase: acs (LGI35_24640), LGI35_33800.
Acetaldehyde <=> Acetate. Acetaldehyde + NAD+ + H2O <=> Acetate + NADH + H+ (R00710, EC 1.2.1.3). Catalysed by aldehyde dehydrogenase (NAD+): LGI35_00225, LGI35_03800, LGI35_07265, LGI35_11995, LGI35_15600, LGI35_24960, LGI35_27515, LGI35_39815.
Acetaldehyde <=> Acetate. Acetaldehyde + NADP+ + H2O <=> Acetate + NADPH + H+ (R00711, EC 1.2.1.-). Catalysed by aldehyde dehydrogenase: LGI35_38805.
Ethanol <=> Acetaldehyde. Ethanol + NADP+ <=> Acetaldehyde + NADPH + H+ (R00746, EC 1.1.1.2). Catalysed by alcohol dehydrogenase (NADP+): LGI35_27650.
Ethanol <=> Acetaldehyde. Ethanol + NAD+ <=> Acetaldehyde + NADH + H+ (R00754, EC 1.1.1.1). Catalysed by alcohol dehydrogenase: LGI35_01725; S-(hydroxymethyl)glutathione dehydrogenase / alcohol dehydrogenase: LGI35_15445, LGI35_39820; alcohol dehydrogenase, propanol-preferring: adhP (LGI35_23690), LGI35_32725.
D-Glucose 1-phosphate <=> alpha-D-Glucose 6-phosphate (R00959, EC 5.4.2.2). Catalysed by phosphoglucomutase: pgm (LGI35_39195).
D-Glucose => alpha-D-Glucose 6-phosphate. Protein N(pi)-phospho-L-histidine + D-Glucose <=> Protein histidine + alpha-D-Glucose 6-phosphate (R02738, EC 2.7.1.199). Catalysed by sugar PTS system EIIA component: LGI35_10040.
Salicin => Salicin 6-phosphate. Protein N(pi)-phospho-L-histidine + Salicin <=> Protein histidine + Salicin 6-phosphate (R04394, EC 2.7.1.-). Catalysed by sugar PTS system EIIA component: LGI35_10040.
Salicin 6-phosphate => beta-D-Glucose 6-phosphate. Salicin 6-phosphate + H2O <=> Salicyl alcohol + beta-D-Glucose 6-phosphate (R05134, EC 3.2.1.86). Catalysed by 6-phospho-beta-glucosidase: LGI35_17310, LGI35_35120.
Arbutin => Arbutin 6-phosphate. Protein N(pi)-phospho-L-histidine + Arbutin <=> Protein histidine + Arbutin 6-phosphate (R05132, EC 2.7.1.-). Catalysed by sugar PTS system EIIA component: LGI35_10040.
Arbutin 6-phosphate => beta-D-Glucose 6-phosphate. Arbutin 6-phosphate + H2O <=> Hydroquinone + beta-D-Glucose 6-phosphate (R05133, EC 3.2.1.86). Catalysed by 6-phospho-beta-glucosidase: LGI35_17310, LGI35_35120.

Modules complete in this genome
Glycolysis, core module involving three-carbon compounds (M00002)
Gluconeogenesis, oxaloacetate => fructose-6P (M00003)
Glycolysis (Embden-Meyerhof pathway), glucose => pyruvate (M00001)
Pyruvate oxidation, pyruvate => acetyl-CoA (M00307)
